MapMan bin: Protein homeostasis > ubiquitin-proteasome system > 26S proteasome > 20S core particle > beta-type components > component beta type-7
Species: Prasinoderma coloniale
Database: MapMan bin assignment (PLAZA 5.0)
Identifier: 19.2.5.1.2.7
Parent bin: Protein homeostasis > ubiquitin-proteasome system > 26S proteasome > 20S core particle > beta-type components

Genes assigned to this bin (1):
- PRCOL_00003261
